Organism: Carica papaya
Source: MapMan bin assignment (PLAZA 5.0)

Genes assigned to this bin (1):
- Cpa.g.sc36.14

MapMan bin: Protein homeostasis > ubiquitin-proteasome system > ubiquitin-fold protein conjugation > UFM conjugation > ubiquitin-fold protein (UFM)
Identifier: 19.2.2.6.1
Parent bin: Protein homeostasis > ubiquitin-proteasome system > ubiquitin-fold protein conjugation > UFM conjugation
